Proline biosynthesis in Halarcobacter anaerophilus DSM 24636

Genome GCF_006459125.1 (Campylobacterota); 4 of 4 orthologous groups present.

- ProB, Glutamate 5-kinase (COG0263; EC 2.7.2.11): AANAER_RS11105 (WP_129082231.1, 257 aa)
- ProA, Gamma-glutamyl phosphate reductase (COG0014; EC 1.2.1.41): AANAER_RS00675 (WP_129081350.1, 410 aa)
- ProC, Pyrroline-5-carboxylate reductase (COG0345; EC 1.5.1.2): AANAER_RS03785 (WP_044415888.1, 254 aa)
- OCDMu, Ornithine cyclodeaminase (COG2423; EC 4.3.1.12): AANAER_RS08045 (WP_129081747.1, 313 aa)
